A KEGG organism pathway
Organism: Streptomyces hawaiiensis (Prokaryotes > Bacteria > Actinomycetota > Streptomyces)
Derived from the reference map by orthology, which does not show that the pathway is active here.
Only part of this genome's gene assignments is listed here.

Reactions:
di-trans,poly-cis-Undecaprenyl diphosphate => di-trans,poly-cis-Undecaprenyl phosphate. di-trans,poly-cis-Undecaprenyl diphosphate + H2O <=> di-trans,poly-cis-Undecaprenyl phosphate + Orthophosphate (R05627, EC 3.6.1.27). Catalysed by undecaprenyl-diphosphatase: CEB94_06920.

Name of this pathway: Teichoic acid biosynthesis - Streptomyces hawaiiensis
KEGG pathway shaw00552
Class: Metabolism > Glycan biosynthesis and metabolism

Teichoic acids (TAs) are a class of cell surface glycopolymers found in the cell wall of Gram-positive bacteria. They are anionic polymers consisting of glycerol phosphate (GroP) or ribitol phosphate (RboP) repeat units linked by phosphodiester bonds. There are two types of teichoic acids: wall teichoic acid (WTA), which is attached to peptidoglycan by a disaccharide linkage unit, and lipoteichoic acid (LTA), which is attached to the plasma membrane by the Glc-DAG anchor. The repat units of both WTA and LTA may further be modified by glycosyl residues and/or D-alanine esters, generating structural variations.
